# Thiamine metabolism - Burkholderia gladioli ATCC 10248
KEGG pathway bgo00730
Organism: Burkholderia gladioli ATCC 10248 (Prokaryotes > Bacteria > Betaproteobacteria > Burkholderia)
Derived from the reference map by orthology, which does not show that the pathway is active here.
Class: Metabolism > Metabolism of cofactors and vitamins

## Thiamine biosynthesis, prokaryotes, AIR (+ DXP/glycine) => TMP/TPP (module M00895, partly present)
1. Sulfur-carrier protein => Adenylyl-[sulfur-carrier protein]. Reaction R07459. No gene is listed for this step.
2. Adenylyl-[sulfur-carrier protein] => Thiocarboxy-[sulfur-carrier protein]. Reaction R07461. No gene is listed for this step.
3. New starting compound: Glycine => Iminoglycine. Glycine + Oxygen <=> Iminoglycine + Hydrogen peroxide (R07463, EC 1.4.3.19). Catalysed by glycine oxidase: BM43_1753.
4. 1-Deoxy-D-xylulose 5-phosphate + Iminoglycine + Thiocarboxy-[sulfur-carrier protein] => 2-[(2R,5Z)-2-Carboxy-4-methylthiazol-5(2H)-ylidene]ethyl phosphate. 1-Deoxy-D-xylulose 5-phosphate + Iminoglycine + Thiocarboxy-[sulfur-carrier protein] <=> 2-[(2R,5Z)-2-Carboxy-4-methylthiazol-5(2H)-ylidene]ethyl phosphate + Sulfur-carrier protein + 2 H2O (R10247, EC 2.8.1.10). Catalysed by thiazole synthase: BM43_1755.
5. 2-[(2R,5Z)-2-Carboxy-4-methylthiazol-5(2H)-ylidene]ethyl phosphate => 2-(2-Carboxy-4-methylthiazol-5-yl)ethyl phosphate. Reaction R09977. No gene is listed for this step.
6. New starting compound: Aminoimidazole ribotide => 4-Amino-2-methyl-5-(phosphooxymethyl)pyrimidine. Aminoimidazole ribotide + S-Adenosyl-L-methionine <=> 4-Amino-2-methyl-5-(phosphooxymethyl)pyrimidine + 5'-Deoxyadenosine + L-Methionine + Formate + CO (R03472, EC 4.1.99.17). Catalysed by phosphomethylpyrimidine synthase: thiC (BM43_2521).
7. 4-Amino-2-methyl-5-(phosphooxymethyl)pyrimidine => 4-Amino-5-hydroxymethyl-2-methylpyrimidine diphosphate. ATP + 4-Amino-2-methyl-5-(phosphooxymethyl)pyrimidine <=> ADP + 4-Amino-5-hydroxymethyl-2-methylpyrimidine diphosphate (R04509, EC 2.7.4.7). Catalysed by hydroxymethylpyrimidine/phosphomethylpyrimidine kinase: BM43_2159, thiD (BM43_3876).
8. 4-Amino-5-hydroxymethyl-2-methylpyrimidine diphosphate + 2-(2-Carboxy-4-methylthiazol-5-yl)ethyl phosphate => Thiamin monophosphate. 4-Amino-5-hydroxymethyl-2-methylpyrimidine diphosphate + 2-(2-Carboxy-4-methylthiazol-5-yl)ethyl phosphate <=> Thiamin monophosphate + Diphosphate + CO2 (R10712, EC 2.5.1.3). Catalysed by thiamine-phosphate pyrophosphorylase: thiE (BM43_1756), BM43_5831.
9. Thiamin monophosphate => Thiamin diphosphate. ATP + Thiamin monophosphate <=> ADP + Thiamin diphosphate (R00617, EC 2.7.4.16). Catalysed by thiamine-monophosphate kinase: thiL (BM43_1954).

## Thiamine salvage pathway, HMP/HET => TMP (module M00899, partly present)
1. 5-(2-Hydroxyethyl)-4-methylthiazole => 4-Methyl-5-(2-phosphooxyethyl)thiazole. Reaction R04448. No gene is listed for this step.
2. New starting compound: 4-Amino-5-hydroxymethyl-2-methylpyrimidine => 4-Amino-2-methyl-5-(phosphooxymethyl)pyrimidine. ATP + 4-Amino-5-hydroxymethyl-2-methylpyrimidine <=> ADP + 4-Amino-2-methyl-5-(phosphooxymethyl)pyrimidine (R03471, EC 2.7.1.49). Catalysed by hydroxymethylpyrimidine/phosphomethylpyrimidine kinase: BM43_2159, thiD.
3. 4-Amino-2-methyl-5-(phosphooxymethyl)pyrimidine => 4-Amino-5-hydroxymethyl-2-methylpyrimidine diphosphate. Reaction R04509 (BM43_2159, thiD), as in step 7 of module M00895.
4. 4-Amino-5-hydroxymethyl-2-methylpyrimidine diphosphate + 4-Methyl-5-(2-phosphooxyethyl)thiazole => Thiamin monophosphate. 4-Amino-5-hydroxymethyl-2-methylpyrimidine diphosphate + 4-Methyl-5-(2-phosphooxyethyl)thiazole <=> Diphosphate + Thiamin monophosphate (R03223, EC 2.5.1.3). Catalysed by thiamine-phosphate pyrophosphorylase: thiE, BM43_5831.

## Further reactions
  Thiamin monophosphate => Thiamine. Thiamin monophosphate + H2O <=> Thiamine + Orthophosphate (R02135, EC 3.1.3.100). Catalysed by ribosome biogenesis GTPase / thiamine phosphate phosphatase: rsgA (BM43_2372).
  Thiamin diphosphate => Thiamin monophosphate. Thiamin diphosphate + H2O <=> Thiamin monophosphate + Orthophosphate (R00615, EC 3.6.1.-). Catalysed by ribosome biogenesis GTPase / thiamine phosphate phosphatase: rsgA.
  Thiamin diphosphate => Thiamin triphosphate. Thiamin diphosphate + ADP <=> Thiamin triphosphate + AMP (R11319, EC 2.7.4.3). Catalysed by adenylate kinase: adk (BM43_752).
  Thiamine => 4-Amino-5-hydroxymethyl-2-methylpyrimidine + 5-(2-Hydroxyethyl)-4-methylthiazole. Thiamine + H2O <=> 4-Amino-5-hydroxymethyl-2-methylpyrimidine + 5-(2-Hydroxyethyl)-4-methylthiazole + H+ (R02133, EC 3.5.99.2). Catalysed by thiaminase (transcriptional activator TenA): BM43_3456.
  4-Amino-5-aminomethyl-2-methylpyrimidine => 4-Amino-5-hydroxymethyl-2-methylpyrimidine. 4-Amino-5-aminomethyl-2-methylpyrimidine + H2O <=> 4-Amino-5-hydroxymethyl-2-methylpyrimidine + Ammonia (R09993, EC 3.5.99.2). Catalysed by thiaminase (transcriptional activator TenA): BM43_3456.
  D-Glyceraldehyde 3-phosphate + Pyruvate => 1-Deoxy-D-xylulose 5-phosphate. Pyruvate + D-Glyceraldehyde 3-phosphate <=> 1-Deoxy-D-xylulose 5-phosphate + CO2 (R05636, EC 2.2.1.7). Catalysed by 1-deoxy-D-xylulose-5-phosphate synthase: dxs (BM43_5803).
  [Enzyme]-cysteine + L-Cysteine => [Enzyme]-S-sulfanylcysteine. [Enzyme]-cysteine + L-Cysteine <=> [Enzyme]-S-sulfanylcysteine + L-Alanine (R07460, EC 2.8.1.7). Catalysed by cysteine desulfurase: iscS (BM43_248), iscS (BM43_4486), iscS (BM43_36).
